A KEGG organism pathway
Organism: Citricoccus muralis (Prokaryotes > Bacteria > Actinomycetota > Citricoccus)
Projected from a reference pathway through KEGG orthologs, so not all of it need apply to this organism.

Reaction sequence 1 (genes listed for only part of it):
1) L-Leucine <=> 4-Methyl-2-oxopentanoate. L-Leucine + 2-Oxoglutarate <=> 4-Methyl-2-oxopentanoate + L-Glutamate (R01090, EC 2.6.1.42). Catalysed by branched-chain amino acid aminotransferase: P8192_06410.
2) 4-Methyl-2-oxopentanoate + Enzyme N6-(lipoyl)lysine => [Dihydrolipoyllysine-residue (2-methylpropanoyl)transferase] S-(3-methylbutanoyl)dihydrolipoyllysine. 4-Methyl-2-oxopentanoate + Thiamin diphosphate <=> 3-Methyl-1-hydroxybutyl-ThPP + CO2 (R07601, EC 1.2.4.4). Catalysed by 2-oxoisovalerate dehydrogenase E1 component subunit alpha: P8192_02160, P8192_11205, P8192_13230; 2-oxoisovalerate dehydrogenase E1 component subunit beta: P8192_02165, P8192_11200, P8192_13225; 2-oxoisovalerate dehydrogenase E1 component: P8192_02400. Then: 3-Methyl-1-hydroxybutyl-ThPP + Enzyme N6-(lipoyl)lysine <=> [Dihydrolipoyllysine-residue (2-methylpropanoyl)transferase] S-(3-methylbutanoyl)dihydrolipoyllysine + Thiamin diphosphate (R07602, EC 1.2.4.4). Catalysed by 2-oxoisovalerate dehydrogenase E1 component subunit alpha: P8192_02160, P8192_11205, P8192_13230; 2-oxoisovalerate dehydrogenase E1 component subunit beta: P8192_02165, P8192_11200, P8192_13225; 2-oxoisovalerate dehydrogenase E1 component: P8192_02400.
3) [Dihydrolipoyllysine-residue (2-methylpropanoyl)transferase] S-(3-methylbutanoyl)dihydrolipoyllysine => 3-Methylbutanoyl-CoA + Enzyme N6-(dihydrolipoyl)lysine. 3-Methylbutanoyl-CoA + Enzyme N6-(dihydrolipoyl)lysine <=> CoA + [Dihydrolipoyllysine-residue (2-methylpropanoyl)transferase] S-(3-methylbutanoyl)dihydrolipoyllysine (R04097, EC 2.3.1.168). Catalysed by 2-oxoisovalerate dehydrogenase E2 component (dihydrolipoyl transacylase): P8192_02170, P8192_11195, P8192_13220.
4) Enzyme N6-(dihydrolipoyl)lysine => Enzyme N6-(lipoyl)lysine. Enzyme N6-(dihydrolipoyl)lysine + NAD+ <=> Enzyme N6-(lipoyl)lysine + NADH + H+ (R07618, EC 1.8.1.4). Catalysed by dihydrolipoyl dehydrogenase: lpdA (P8192_08615).
5) From the product of step 3: 3-Methylbutanoyl-CoA => 3-Methylcrotonyl-CoA. Reaction R04095. No gene is listed for this step.
6) 3-Methylcrotonyl-CoA => 3-Methylglutaconyl-CoA. ATP + 3-Methylcrotonyl-CoA + HCO3- <=> ADP + Orthophosphate + 3-Methylglutaconyl-CoA (R04138, EC 6.4.1.4). Catalysed by 3-methylcrotonyl-CoA carboxylase alpha subunit: P8192_02200; 3-methylcrotonyl-CoA carboxylase beta subunit: P8192_02205.
7) 3-Methylglutaconyl-CoA <=> (S)-3-Hydroxy-3-methylglutaryl-CoA. Reaction R02085. No gene is listed for this step.
8) (S)-3-Hydroxy-3-methylglutaryl-CoA => Acetoacetate. Reaction R01360. No gene is listed for this step.

Further reactions:
  Propanoyl-CoA => (S)-Methylmalonyl-CoA. ATP + Propanoyl-CoA + HCO3- <=> ADP + Orthophosphate + (S)-Methylmalonyl-CoA (R01859, EC 6.4.1.3). Catalysed by acetyl-CoA/propionyl-CoA/long-chain acyl-CoA carboxylase, biotin carboxylase, biotin carboxyl carrier protein: P8192_04930, P8192_08985; propionyl-CoA/long-chain acyl-CoA carboxylase carboxyl transferase subunit: P8192_04970.
  3-Methyl-2-oxobutanoic acid + Thiamin diphosphate => 2-Methyl-1-hydroxypropyl-ThPP. 3-Methyl-2-oxobutanoic acid + Thiamin diphosphate <=> 2-Methyl-1-hydroxypropyl-ThPP + CO2 (R07599, EC 1.2.4.4). Catalysed by 2-oxoisovalerate dehydrogenase E1 component subunit alpha: P8192_02160, P8192_11205, P8192_13230; 2-oxoisovalerate dehydrogenase E1 component subunit beta: P8192_02165, P8192_11200, P8192_13225; 2-oxoisovalerate dehydrogenase E1 component: P8192_02400.
  2-Methyl-1-hydroxypropyl-ThPP + Enzyme N6-(lipoyl)lysine <=> [Dihydrolipoyllysine-residue (2-methylpropanoyl)transferase] S-(2-methylpropanoyl)dihydrolipoyllysine + Thiamin diphosphate (R07600, EC 1.2.4.4). Catalysed by 2-oxoisovalerate dehydrogenase E1 component subunit alpha: P8192_02160, P8192_11205, P8192_13230; 2-oxoisovalerate dehydrogenase E1 component subunit beta: P8192_02165, P8192_11200, P8192_13225; 2-oxoisovalerate dehydrogenase E1 component: P8192_02400.
  (S)-3-Methyl-2-oxopentanoic acid + Thiamin diphosphate => 2-Methyl-1-hydroxybutyl-ThPP. (S)-3-Methyl-2-oxopentanoic acid + Thiamin diphosphate <=> 2-Methyl-1-hydroxybutyl-ThPP + CO2 (R07603, EC 1.2.4.4). Catalysed by 2-oxoisovalerate dehydrogenase E1 component subunit alpha: P8192_02160, P8192_11205, P8192_13230; 2-oxoisovalerate dehydrogenase E1 component subunit beta: P8192_02165, P8192_11200, P8192_13225; 2-oxoisovalerate dehydrogenase E1 component: P8192_02400.
  Enzyme N6-(lipoyl)lysine + 2-Methyl-1-hydroxybutyl-ThPP => [Dihydrolipoyllysine-residue (2-methylpropanoyl)transferase] S-(2-methylbutanoyl)dihydrolipoyllysine + Thiamin diphosphate. 2-Methyl-1-hydroxybutyl-ThPP + Enzyme N6-(lipoyl)lysine <=> [Dihydrolipoyllysine-residue (2-methylpropanoyl)transferase] S-(2-methylbutanoyl)dihydrolipoyllysine + Thiamin diphosphate (R07604, EC 1.2.4.4). Catalysed by 2-oxoisovalerate dehydrogenase E1 component subunit alpha: P8192_02160, P8192_11205, P8192_13230; 2-oxoisovalerate dehydrogenase E1 component subunit beta: P8192_02165, P8192_11200, P8192_13225; 2-oxoisovalerate dehydrogenase E1 component: P8192_02400.
  [Dihydrolipoyllysine-residue (2-methylpropanoyl)transferase] S-(2-methylbutanoyl)dihydrolipoyllysine => (S)-2-Methylbutanoyl-CoA + Enzyme N6-(dihydrolipoyl)lysine. (S)-2-Methylbutanoyl-CoA + Enzyme N6-(dihydrolipoyl)lysine <=> CoA + [Dihydrolipoyllysine-residue (2-methylpropanoyl)transferase] S-(2-methylbutanoyl)dihydrolipoyllysine (R03174, EC 2.3.1.168). Catalysed by 2-oxoisovalerate dehydrogenase E2 component (dihydrolipoyl transacylase): P8192_02170, P8192_11195, P8192_13220.
  (S)-2-Methylbutanoyl-CoA => 2-Methylbut-2-enoyl-CoA. (S)-2-Methylbutanoyl-CoA + Acceptor <=> 2-Methylbut-2-enoyl-CoA + Reduced acceptor (R03172, EC 1.3.8.5). Catalysed by short-chain 2-methylacyl-CoA dehydrogenase: P8192_02195.
  2-Methylbut-2-enoyl-CoA => (2S,3S)-3-Hydroxy-2-methylbutanoyl-CoA. (2S,3S)-3-Hydroxy-2-methylbutanoyl-CoA <=> 2-Methylbut-2-enoyl-CoA + H2O (R04204, EC 4.2.1.17). Catalysed by enoyl-CoA hydratase: P8192_10825.
  2-Methylacetoacetyl-CoA => Propanoyl-CoA + Acetyl-CoA. Propanoyl-CoA + Acetyl-CoA <=> CoA + 2-Methylacetoacetyl-CoA (R00927, EC 2.3.1.16). Catalysed by acetyl-CoA acyltransferase: P8192_05190.
  Acetyl-CoA <=> Acetoacetyl-CoA. 2 Acetyl-CoA <=> CoA + Acetoacetyl-CoA (R00238, EC 2.3.1.16, 2.3.1.9). Catalysed by acetyl-CoA C-acetyltransferase: P8192_05940, P8192_07780, P8192_13560; acetyl-CoA acyltransferase: P8192_05190.
  Acetyl-CoA + Acetoacetyl-CoA => (S)-3-Hydroxy-3-methylglutaryl-CoA. (S)-3-Hydroxy-3-methylglutaryl-CoA + CoA <=> Acetyl-CoA + H2O + Acetoacetyl-CoA (R01978, EC 2.3.3.10). Catalysed by hydroxymethylglutaryl-CoA synthase: P8192_12810.
  [Dihydrolipoyllysine-residue (2-methylpropanoyl)transferase] S-(2-methylpropanoyl)dihydrolipoyllysine => 2-Methylpropanoyl-CoA + Enzyme N6-(dihydrolipoyl)lysine. 2-Methylpropanoyl-CoA + Enzyme N6-(dihydrolipoyl)lysine <=> CoA + [Dihydrolipoyllysine-residue (2-methylpropanoyl)transferase] S-(2-methylpropanoyl)dihydrolipoyllysine (R02662, EC 2.3.1.168). Catalysed by 2-oxoisovalerate dehydrogenase E2 component (dihydrolipoyl transacylase): P8192_02170, P8192_11195, P8192_13220.
  2-Methylpropanoyl-CoA => 2-Methylprop-2-enoyl-CoA. 2-Methylpropanoyl-CoA + Acceptor <=> 2-Methylprop-2-enoyl-CoA + Reduced acceptor (R02661, EC 1.3.8.5). Catalysed by short-chain 2-methylacyl-CoA dehydrogenase: P8192_02195.
  2-Methylprop-2-enoyl-CoA => (S)-3-Hydroxyisobutyryl-CoA. 2-Methylprop-2-enoyl-CoA + H2O <=> (S)-3-Hydroxyisobutyryl-CoA (R04224, EC 4.2.1.17). Catalysed by enoyl-CoA hydratase: P8192_10825.
  (S)-3-Hydroxyisobutyrate <=> (S)-Methylmalonate semialdehyde. (S)-3-Hydroxyisobutyrate + NAD+ <=> (S)-Methylmalonate semialdehyde + NADH + H+ (R05066, EC 1.1.1.31). Catalysed by 3-hydroxyisobutyrate dehydrogenase: mmsB (P8192_10830).
  (S)-Methylmalonate semialdehyde => Methylmalonate. (S)-Methylmalonate semialdehyde + NAD+ + H2O <=> Methylmalonate + NADH + H+ (R03869, EC 1.2.1.3). Catalysed by aldehyde dehydrogenase (NAD+): P8192_00980, P8192_12665.
  3-Methylcrotonyl-CoA <=> 3-Hydroxyisovaleryl-CoA. 3-Hydroxyisovaleryl-CoA <=> 3-Methylcrotonyl-CoA + H2O (R04137, EC 4.2.1.17). Catalysed by enoyl-CoA hydratase: P8192_10825.
  Acetoacetate => Acetoacetyl-CoA. ATP + Acetoacetate + CoA <=> AMP + Diphosphate + Acetoacetyl-CoA (R01357, EC 6.2.1.16). Catalysed by acetoacetyl-CoA synthetase: P8192_11025.
  L-Valine <=> 3-Methyl-2-oxobutanoic acid. L-Valine + 2-Oxoglutarate <=> 3-Methyl-2-oxobutanoic acid + L-Glutamate (R01214, EC 2.6.1.42). Catalysed by branched-chain amino acid aminotransferase: P8192_06410.
  2-Methyl-3-oxopropanoate => Propanoyl-CoA. 2-Methyl-3-oxopropanoate + CoA + NAD+ <=> Propanoyl-CoA + CO2 + NADH + H+ (R00922, EC 1.2.1.27). Catalysed by malonate-semialdehyde dehydrogenase (acetylating) / methylmalonate-semialdehyde dehydrogenase: P8192_10840.
  L-Isoleucine <=> (S)-3-Methyl-2-oxopentanoic acid. L-Isoleucine + 2-Oxoglutarate <=> (S)-3-Methyl-2-oxopentanoic acid + L-Glutamate (R02199, EC 2.6.1.42). Catalysed by branched-chain amino acid aminotransferase: P8192_06410.
  L-3-Aminoisobutanoate <=> (S)-Methylmalonate semialdehyde. L-3-Aminoisobutanoate + 2-Oxoglutarate <=> (S)-Methylmalonate semialdehyde + L-Glutamate (R04188, EC 2.6.1.22). Catalysed by 4-aminobutyrate aminotransferase / (S)-3-amino-2-methylpropionate transaminase / 5-aminovalerate transaminase: gabT (P8192_01495).

Other genes on the map:
  P8192_12885: CoA transferase subunit
  P8192_12890: CoA transferase subunit

The pathway described above: Valine, leucine and isoleucine degradation - Citricoccus muralis
KEGG pathway cmua00280
Class: Metabolism > Amino acid metabolism
